Amino acid metabolism > degradation > lysine > bifunctional lysine ketoglutarate reductase and saccharopine dehydrogenase
Gossypium hirsutum, MapMan bin assignment (PLAZA 5.0)

Identifier: 4.2.4.1
Parent bin: Amino acid metabolism > degradation > lysine

Genes assigned to this bin (2):
- Gohir.A06G082000
- Gohir.D06G081400
